# Photosynthesis > photophosphorylation > chlororespiration > NADH dehydrogenase-like (NDH) complex > subcomplex B > component PnsB3/NDF4

Organism: Medicago truncatula
Source: MapMan bin assignment (PLAZA 5.0)

Genes assigned to this bin (1):
- Medtr2g101380

Identifier: 1.1.8.1.3.3
Parent bin: Photosynthesis > photophosphorylation > chlororespiration > NADH dehydrogenase-like (NDH) complex > subcomplex B
